EMBL GEMs Acuticoccus yangtzensis JL1095: Redox Metabolism
Organism: Acuticoccus yangtzensis JL1095
3 reactions and 1 gene.
The model file names no subsystems; reactions are grouped by the subsystem or pathway that their identifiers have in BiGG, VMH, KEGG or MetaCyc, so a group may be only a fragment of its pathway.

1. Aldehyde dehydrogenase  formaldehyde  NAD, EC 1.2.1.46
   Formaldehyde + H2O + NAD+ => Formate + 2 H+ + NADH  (cytosol)
   Genes: WP_075220558.1

2. MYCTR
   NADP+ + 2 Mycothiol (reduced) <=> H+ + NADPH + Mycothiol (oxidized - dimer)  (cytosol)

3. MYCTR2
   Oxidized glutathione + 2 Mycothiol (reduced) <=> 2 Reduced glutathione + Mycothiol (oxidized - dimer)  (cytosol)